L-tryptophan biosynthesis in Pyrobaculum ferrireducens

Class: Amino-acid biosynthesis. Proteins placed by automatic annotation (unreviewed entries).

Sub-pathway: L-tryptophan from chorismate
Step 1 of 5: anthranilate synthase (EC 4.1.3.27). Genes: P186_1156 (G7VCG9)
  chorismate + L-glutamine = anthranilate + pyruvate + L-glutamate + H(+) [RHEA:21732]
Step 2 of 5: anthranilate phosphoribosyltransferase (EC 2.4.2.18). Genes: trpD (P186_1155, G7VCG8)
  N-(5-phospho-beta-D-ribosyl)anthranilate + diphosphate = 5-phospho-alpha-D-ribose 1-diphosphate + anthranilate [RHEA:11768]
Step 3 of 5: phosphoribosylanthranilate isomerase (EC 5.3.1.24). Genes: trpF (P186_1128, G7VCE1)
  N-(5-phospho-beta-D-ribosyl)anthranilate = 1-(2-carboxyphenylamino)-1-deoxy-D-ribulose 5-phosphate [RHEA:21540]
Step 4 of 5: indole-3-glycerol-phosphate synthase (EC 4.1.1.48). Genes: trpC (P186_2090, G7VAQ4)
  1-(2-carboxyphenylamino)-1-deoxy-D-ribulose 5-phosphate + H(+) = (1S,2R)-1-C-(indol-3-yl)glycerol 3-phosphate + CO2 + H2O [RHEA:23476]
Step 5 of 5: tryptophan synthase (EC 4.2.1.20). Genes: trpB (P186_1040, G7VBX7), trpB (P186_1154, G7VCG7), P186_1158 (G7VCH1)
  (1S,2R)-1-C-(indol-3-yl)glycerol 3-phosphate + L-serine = D-glyceraldehyde 3-phosphate + L-tryptophan + H2O [RHEA:10532]
